One subsystem of EMBL GEMs Paraburkholderia sartisoli LMG 24000, a genome-scale metabolic model of Paraburkholderia sartisoli LMG 24000: 23 reactions and 24 genes.
The model file names no subsystems; reactions are grouped by the subsystem or pathway that their identifiers have in BiGG, VMH, KEGG or MetaCyc, so a group may be only a fragment of its pathway.

- L-Aspartate + GTP + IMP => N6-(1,2-Dicarboxyethyl)-AMP + GDP + 2 H+ + Phosphate in the cytosol. Adenylosuccinate synthase (EC 6.3.4.4), encoded by WP_090530470.1 or WP_090535689.1.
- N6-(1,2-Dicarboxyethyl)-AMP <=> AMP + Fumarate in the cytosol. Adenylsuccinate lyase (EC 4.3.2.2), encoded by WP_090532689.1.
- (S)-2-[5-Amino-1-(5-phospho-D-ribosyl)imidazole-4-carboxamido]succinate <=> 5-Amino-1-(5-Phospho-D-ribosyl)imidazole-4-carboxamide + Fumarate in the cytosol. Adenylosuccinate lyase (EC 4.3.2.2), encoded by WP_090532689.1.
- 10-Formyltetrahydrofolate + 5-Amino-1-(5-Phospho-D-ribosyl)imidazole-4-carboxamide <=> 5-Formamido-1-(5-phospho-D-ribosyl)imidazole-4-carboxamide + 5,6,7,8-Tetrahydrofolate in the cytosol. Phosphoribosylaminoimidazolecarboxamide formyltransferase (EC 2.1.2.3), encoded by WP_090532651.1.
- H2O + IMP <=> 5-Formamido-1-(5-phospho-D-ribosyl)imidazole-4-carboxamide in the cytosol. IMP cyclohydrolase (EC 3.5.4.10), encoded by WP_090532651.1.
- 10-Formyltetrahydrofolate + N1-(5-Phospho-D-ribosyl)glycinamide <=> N2-Formyl-N1-(5-phospho-D-ribosyl)glycinamide + H+ + 5,6,7,8-Tetrahydrofolate in the cytosol. Phosphoribosylglycinamide formyltransferase (EC 2.1.2.2), encoded by WP_090528433.1.
- ATP + N2-Formyl-N1-(5-phospho-D-ribosyl)glycinamide + L-Glutamine + H2O => ADP + 2-(Formamido)-N1-(5-phospho-D-ribosyl)acetamidine + L-Glutamate + H+ + Phosphate in the cytosol. Phosphoribosylformylglycinamidine synthase (EC 6.3.5.3), encoded by WP_090533077.1.
- ATP + 2-(Formamido)-N1-(5-phospho-D-ribosyl)acetamidine => ADP + 5-amino-1-(5-phospho-D-ribosyl)imidazole + 2 H+ + Phosphate in the cytosol. Phosphoribosylaminoimidazole synthase (EC 6.3.3.1), encoded by WP_090532490.1.
- L-Aspartate + Carbamoyl phosphate => N-Carbamoyl-L-aspartate + H+ + Phosphate in the cytosol. Aspartate carbamoyltransferase (EC 2.1.3.2), encoded by WP_090532054.1 or WP_090536305.1.
- (S)-Dihydroorotate + H2O <=> N-Carbamoyl-L-aspartate + H+ in the cytosol. Dihydroorotase (EC 3.5.2.3), encoded by WP_090532052.1 or WP_090532898.1 or WP_090536305.1.
- ATP + L-Glutamine + H2O + UTP => ADP + CTP + L-Glutamate + 2 H+ + Phosphate in the cytosol. CTP synthase (glutamine) (EC 6.3.4.2), encoded by WP_090530382.1.
- (S)-Dihydroorotate + Ubiquinone-8 => Orotate + Ubiquinol-8 in the cytosol. Dihydoorotic acid dehydrogenase (quinone8), encoded by WP_090533386.1.
- Orotidine 5'-phosphate + Diphosphate <=> Orotate + 5-Phospho-alpha-D-ribose 1-diphosphate in the cytosol. Orotate phosphoribosyltransferase (EC 2.4.2.10), encoded by WP_090535260.1.
- L-Glutamine + H2O + 5-Phospho-alpha-D-ribose 1-diphosphate => L-Glutamate + Diphosphate + 5-Phospho-beta-D-ribosylamine in the cytosol. Glutamine phosphoribosyldiphosphate amidotransferase (EC 2.4.2.14), encoded by WP_090536734.1.
- ATP + Glycine + 5-Phospho-beta-D-ribosylamine <=> ADP + N1-(5-Phospho-D-ribosyl)glycinamide + H+ + Phosphate in the cytosol. Phosphoribosylglycinamide synthase (EC 6.3.4.13), encoded by WP_090531441.1.
- ATP + Formate + N1-(5-Phospho-D-ribosyl)glycinamide => ADP + N2-Formyl-N1-(5-phospho-D-ribosyl)glycinamide + H+ + Phosphate in the cytosol. GAR transformylase-T (EC 2.1.2.-), encoded by WP_090531486.1.
- (S)-Dihydroorotate + Menaquinone 8 => Menaquinol 8 + Orotate in the cytosol. Dihydroorotic acid (menaquinone-8), encoded by WP_090533386.1.
- (S)-Dihydroorotate + O2 => Hydrogen peroxide + Orotate in the cytosol. Dihydoorotic acid dehydrogenase  irreversible (EC 1.3.99.11), encoded by WP_090533386.1.
- H2O + IMP + NAD+ => H+ + NADH + Xanthosine 5'-phosphate in the cytosol. IMP dehydrogenase (EC 1.1.1.205), encoded by WP_090529522.1 or WP_090530731.1 or WP_090537096.1.
- ATP + Ammonium + Xanthosine 5'-phosphate => AMP + GMP + 2 H+ + Diphosphate in the cytosol. GMP synthase (EC 6.3.5.2), encoded by WP_090535061.1.
- ATP + L-Glutamine + H2O + Xanthosine 5'-phosphate => AMP + L-Glutamate + GMP + 2 H+ + Diphosphate in the cytosol. GMP synthase (EC 6.3.5.2), encoded by WP_090530737.1 or WP_090535061.1.
- H+ + Orotidine 5'-phosphate => CO2 + UMP in the cytosol. Orotidine-5'-phosphate decarboxylase (EC 4.1.1.23), encoded by WP_090532745.1.
- 5-amino-1-(5-phospho-D-ribosyl)imidazole-4-carboxylate + L-Aspartate + ATP => (S)-2-[5-Amino-1-(5-phospho-D-ribosyl)imidazole-4-carboxamido]succinate + ADP + H+ + Phosphate in the cytosol. Phosphoribosylaminoimidazolesuccinocarboxamide synthase (EC 6.3.2.6), encoded by WP_090528157.1.

Subsystem: Purine and Pyrimidine Biosynthesis